A KEGG organism pathway
Organism: Planococcus dechangensis (Prokaryotes > Bacteria > Bacilli > Planococcus)
Derived from the reference map by orthology, which does not show that the pathway is active here.

Reactions:
- UDP-N-acetyl-alpha-D-glucosamine => UDP-N-acetyl-3-(1-carboxyvinyl)-D-glucosamine. Phosphoenolpyruvate + UDP-N-acetyl-alpha-D-glucosamine <=> UDP-N-acetyl-3-(1-carboxyvinyl)-D-glucosamine + Orthophosphate (R00660, EC 2.5.1.7). Catalysed by UDP-N-acetylglucosamine 1-carboxyvinyltransferase: murA (H1Q58_13080), H1Q58_13210.
- UDP-N-acetyl-3-(1-carboxyvinyl)-D-glucosamine => UDP-N-acetylmuramate. UDP-N-acetylmuramate + NAD+ <=> UDP-N-acetyl-3-(1-carboxyvinyl)-D-glucosamine + NADH + H+ (R03191, EC 1.3.1.98). Catalysed by UDP-N-acetylmuramate dehydrogenase: murB (H1Q58_02510).
- UDP-N-acetylmuramate => UDP-N-acetylmuramoyl-L-alanine. ATP + UDP-N-acetylmuramate + L-Alanine <=> ADP + Orthophosphate + UDP-N-acetylmuramoyl-L-alanine (R03193, EC 6.3.2.8). Catalysed by UDP-N-acetylmuramate--alanine ligase: H1Q58_06355.
- UDP-N-acetylmuramoyl-L-alanine => UDP-N-acetylmuramoyl-L-alanyl-D-glutamate. ATP + UDP-N-acetylmuramoyl-L-alanine + D-Glutamate <=> ADP + Orthophosphate + UDP-N-acetylmuramoyl-L-alanyl-D-glutamate (R02783, EC 6.3.2.9). Catalysed by UDP-N-acetylmuramoylalanine--D-glutamate ligase: H1Q58_10355.
- UDP-N-acetylmuramoyl-L-alanyl-D-glutamate => UDP-N-acetylmuramoyl-L-alanyl-gamma-D-glutamyl-L-lysine. ATP + UDP-N-acetylmuramoyl-L-alanyl-D-glutamate + L-Lysine <=> ADP + Orthophosphate + UDP-N-acetylmuramoyl-L-alanyl-gamma-D-glutamyl-L-lysine (R02786, EC 6.3.2.7). Catalysed by UDP-N-acetylmuramoyl-L-alanyl-D-glutamate-L-lysine ligase: H1Q58_10780.
- UDP-N-acetylmuramoyl-L-alanyl-gamma-D-glutamyl-L-lysine + D-Alanyl-D-alanine => UDPMurNAc(oyl-L-Ala-D-gamma-Glu-L-Lys-D-Ala-D-Ala). ATP + UDP-N-acetylmuramoyl-L-alanyl-gamma-D-glutamyl-L-lysine + D-Alanyl-D-alanine <=> ADP + Orthophosphate + UDPMurNAc(oyl-L-Ala-D-gamma-Glu-L-Lys-D-Ala-D-Ala) (R04573, EC 6.3.2.10). Catalysed by UDP-N-acetylmuramoyl-tripeptide--D-alanyl-D-alanine ligase: H1Q58_02730.
- UDPMurNAc(oyl-L-Ala-D-gamma-Glu-L-Lys-D-Ala-D-Ala) + di-trans,poly-cis-Undecaprenyl phosphate => MurAc(oyl-L-Ala-D-gamma-Glu-L-Lys-D-Ala-D-Ala)-diphospho-undecaprenol. UDPMurNAc(oyl-L-Ala-D-gamma-Glu-L-Lys-D-Ala-D-Ala) + di-trans,poly-cis-Undecaprenyl phosphate <=> UMP + MurAc(oyl-L-Ala-D-gamma-Glu-L-Lys-D-Ala-D-Ala)-diphospho-undecaprenol (R05629, EC 2.7.8.13). Catalysed by phospho-N-acetylmuramoyl-pentapeptide-transferase: H1Q58_10360.
- MurAc(oyl-L-Ala-D-gamma-Glu-L-Lys-D-Ala-D-Ala)-diphospho-undecaprenol => Undecaprenyl-diphospho-N-acetylmuramoyl-(N-acetylglucosamine)-L-alanyl-gamma-D-glutamyl-L-lysyl-D-alanyl-D-alanine. MurAc(oyl-L-Ala-D-gamma-Glu-L-Lys-D-Ala-D-Ala)-diphospho-undecaprenol + UDP-N-acetyl-alpha-D-glucosamine <=> Undecaprenyl-diphospho-N-acetylmuramoyl-(N-acetylglucosamine)-L-alanyl-gamma-D-glutamyl-L-lysyl-D-alanyl-D-alanine + UDP (R05662, EC 2.4.1.227). Catalysed by UDP-N-acetylglucosamine--N-acetylmuramyl-(pentapeptide) pyrophosphoryl-undecaprenol N-acetylglucosamine transferase: H1Q58_08890.
- UDP-N-acetylmuramoyl-L-alanyl-D-glutamate => UDP-N-acetylmuramoyl-L-alanyl-gamma-D-glutamyl-meso-2,6-diaminopimelate. ATP + UDP-N-acetylmuramoyl-L-alanyl-D-glutamate + meso-2,6-Diaminoheptanedioate <=> ADP + Orthophosphate + UDP-N-acetylmuramoyl-L-alanyl-gamma-D-glutamyl-meso-2,6-diaminopimelate (R02788, EC 6.3.2.13). Catalysed by UDP-N-acetylmuramoyl-L-alanyl-D-glutamate--2,6-diaminopimelate ligase: H1Q58_02125.
- UDP-N-acetylmuramoyl-L-alanyl-gamma-D-glutamyl-meso-2,6-diaminopimelate + D-Alanyl-D-alanine => UDP-N-acetylmuramoyl-L-alanyl-D-glutamyl-6-carboxy-L-lysyl-D-alanyl-D-alanine. ATP + UDP-N-acetylmuramoyl-L-alanyl-gamma-D-glutamyl-meso-2,6-diaminopimelate + D-Alanyl-D-alanine <=> ADP + Orthophosphate + UDP-N-acetylmuramoyl-L-alanyl-D-glutamyl-6-carboxy-L-lysyl-D-alanyl-D-alanine (R04617, EC 6.3.2.10). Catalysed by UDP-N-acetylmuramoyl-tripeptide--D-alanyl-D-alanine ligase: H1Q58_02730.
- UDP-N-acetylmuramoyl-L-alanyl-D-glutamyl-6-carboxy-L-lysyl-D-alanyl-D-alanine + di-trans,poly-cis-Undecaprenyl phosphate => Undecaprenyl-diphospho-N-acetylmuramoyl-L-alanyl-D-glutamyl-meso-2,6-diaminopimeloyl-D-alanyl-D-alanine. UDP-N-acetylmuramoyl-L-alanyl-D-glutamyl-6-carboxy-L-lysyl-D-alanyl-D-alanine + di-trans,poly-cis-Undecaprenyl phosphate <=> UMP + Undecaprenyl-diphospho-N-acetylmuramoyl-L-alanyl-D-glutamyl-meso-2,6-diaminopimeloyl-D-alanyl-D-alanine (R05630, EC 2.7.8.13). Catalysed by phospho-N-acetylmuramoyl-pentapeptide-transferase: H1Q58_10360.
- Undecaprenyl-diphospho-N-acetylmuramoyl-L-alanyl-D-glutamyl-meso-2,6-diaminopimeloyl-D-alanyl-D-alanine => Undecaprenyl-diphospho-N-acetylmuramoyl-(N-acetylglucosamine)-L-alanyl-D-glutamyl-meso-2,6-diaminopimeloyl-D-alanyl-D-alanine. Undecaprenyl-diphospho-N-acetylmuramoyl-L-alanyl-D-glutamyl-meso-2,6-diaminopimeloyl-D-alanyl-D-alanine + UDP-N-acetyl-alpha-D-glucosamine <=> Undecaprenyl-diphospho-N-acetylmuramoyl-(N-acetylglucosamine)-L-alanyl-D-glutamyl-meso-2,6-diaminopimeloyl-D-alanyl-D-alanine + UDP (R05032, EC 2.4.1.227). Catalysed by UDP-N-acetylglucosamine--N-acetylmuramyl-(pentapeptide) pyrophosphoryl-undecaprenol N-acetylglucosamine transferase: H1Q58_08890.
- UDP-N-acetyl-3-(1-carboxyvinyl)-D-glucosamine => UDP-N-acetylmuramate. UDP-N-acetylmuramate + NADP+ <=> UDP-N-acetyl-3-(1-carboxyvinyl)-D-glucosamine + NADPH + H+ (R03192, EC 1.3.1.98). Catalysed by UDP-N-acetylmuramate dehydrogenase: murB.
- D-Alanine <=> D-Alanyl-D-alanine. ATP + 2 D-Alanine <=> ADP + Orthophosphate + D-Alanyl-D-alanine (R01150, EC 6.3.2.4). Catalysed by D-alanine-D-alanine ligase: H1Q58_02725.
- di-trans,poly-cis-Undecaprenol => di-trans,poly-cis-Undecaprenyl phosphate. ATP + di-trans,poly-cis-Undecaprenol <=> ADP + di-trans,poly-cis-Undecaprenyl phosphate (R05626, EC 2.7.1.66). Catalysed by undecaprenol kinase: H1Q58_07425.
- trans,trans-Farnesyl diphosphate => di-trans,poly-cis-Undecaprenyl diphosphate. trans,trans-Farnesyl diphosphate + 8 Isopentenyl diphosphate <=> di-trans,poly-cis-Undecaprenyl diphosphate + 8 Diphosphate (R06447, EC 2.5.1.31). Catalysed by undecaprenyl diphosphate synthase: H1Q58_09950.
- di-trans,poly-cis-Undecaprenyl diphosphate => di-trans,poly-cis-Undecaprenyl phosphate. di-trans,poly-cis-Undecaprenyl diphosphate + H2O <=> di-trans,poly-cis-Undecaprenyl phosphate + Orthophosphate (R05627, EC 3.6.1.27). Catalysed by undecaprenyl-diphosphatase: H1Q58_02075.

Other genes on the map:
- H1Q58_09195: PBP1A family penicillin-binding protein [K05366; EC 2.4.99.28, 3.4.16.4]
- H1Q58_10530: FtsW/RodA/SpoVE family cell cycle protein [K03588; EC 2.4.99.28]
- H1Q58_02715: rod shape-determining protein RodA [K05837; EC 2.4.99.28]
- H1Q58_10365: PASTA domain-containing protein [K08724]
- H1Q58_07550: penicillin-binding protein 2 [K21465]
- H1Q58_00065: D-alanyl-D-alanine carboxypeptidase [K07258; EC 3.4.16.4]
- dacB (H1Q58_13960): D-alanyl-D-alanine carboxypeptidase/D-alanyl-D-alanine-endopeptidase [K07259; EC 3.4.16.4, 3.4.21.-]
- H1Q58_02635: M15 family metallopeptidase [K07260; EC 3.4.17.14]
- H1Q58_06405: penicillin-binding protein [K03693]

The pathway described above: Peptidoglycan biosynthesis - Planococcus dechangensis
KEGG pathway pdec00550
Class: Metabolism > Glycan biosynthesis and metabolism
